Organism: Devosia limi DSM 17137. Proteins placed by automatic annotation (unreviewed entries).

Sub-pathway: sirohydrochlorin from precorrin-2
Step 1 of 1: precorrin-2 dehydrogenase (EC 1.3.1.76). Genes: VW29_08470 (A0A0F5LT70)
  precorrin-2 + NAD(+) = sirohydrochlorin + NADH + 2 H(+) [RHEA:15613]

Not placed at a step:
Other members. Genes: VW29_06540 (A0A0F5LTM2)

Pathway: siroheme biosynthesis (porphyrin-containing compound metabolism) in Devosia limi DSM 17137.
